# Mycolic acid biosynthesis - Bacillus tropicus
KEGG pathway btro00074
Organism: Bacillus tropicus (Prokaryotes > Bacteria > Bacilli > Bacillus)
Genes are placed on KEGG's reference pathway by orthology. The organism may not use every step.
Only part of this genome's gene assignments is listed here.
Class: Metabolism > Lipid metabolism

Mycolic acids are alpha-alkyl, beta-hydroxy long-chain fatty acids, which are essential components of the cell walls of mycobacteria and related bacteria such as Nocardia and Rhodococcus. The structures of mycolic acids are composed of a meromycolic chain and an alpha-branch. Functional groups and carbon chain lengths vary depending on the genus, species and strain levels of bacteria. Corynebacteria also synthesize mycolic acids, called corynomycolic acids, which are shorter and less modified than mycobacterial mycolic acids. In mycobacteria, the biosynthetic pathway starts with de novo synthesis and elongation of fatty acids by FAS I and FAS II, respectively. FAS II products undergo further elongation, desaturation and modification to produce meromycolic acids, while carboxylation of very-long-chain acyl-CoA further elongated by FAS I yields carboxyacyl-CoA (alpha-branch). Mycolic beta-ketoester formed by condensation of the activated meromycolic chain and the carboxylated acyl chain, upon reduction, leads to the mature mycolate, TMM (trehalose monomycolate). Mycolyltransferase (Ag85) then catalyzes the transfer of a mycolate from TMM to the cell wall arabinogalactan and to other TMMs to form mAGP and TDM (trehalose dimycolate), respectively.

Reactions
Malonyl-CoA + Acyl-carrier protein => Malonyl-[acyl-carrier protein]. Malonyl-CoA + Acyl-carrier protein <=> CoA + Malonyl-[acyl-carrier protein] (R01626, EC 2.3.1.39). Catalysed by [acyl-carrier-protein] S-malonyltransferase: fabD (FJR70_12655).
Apo-[acyl-carrier protein] => Acyl-carrier protein. CoA + Apo-[acyl-carrier protein] <=> Adenosine 3',5'-bisphosphate + Acyl-carrier protein (R01625, EC 2.7.8.7). Catalysed by holo-[acyl-carrier protein] synthase: acpS (FJR70_23050).
